Lipopolysaccharide biosynthesis in Adhaeribacter arboris

Class: Bacterial outer membrane biogenesis. Proteins placed by automatic annotation (unreviewed entries).

Member: 3-deoxy-8-phosphooctulonate synthase (EC 2.5.1.55). Genes: kdsA (AHMF7605_07185, A0A2T2YCT8)
  D-arabinose 5-phosphate + phosphoenolpyruvate + H2O = 3-deoxy-alpha-D-manno-2-octulosonate-8-phosphate + phosphate [RHEA:14053]
